Pathway: Homologous recombination - Bipolaris sorokiniana
KEGG pathway bsc03440
Organism: Bipolaris sorokiniana (Eukaryotes > Fungi > Ascomycetes > Dothideomycetes)
Projected from a reference pathway through KEGG orthologs, so not all of it need apply to this organism.
Class: Genetic Information Processing > Replication and repair

Homologous recombination (HR) is essential for the accurate repair of DNA double-strand breaks (DSBs), potentially lethal lesions. HR takes place in the late S-G2 phase of the cell cycle and involves the generation of a single-stranded region of DNA, followed by strand invasion, formation of a Holliday junction, DNA synthesis using the intact strand as a template, branch migration and resolution. It is investigated that RecA/Rad51 family proteins play a central role. The breast cancer susceptibility protein Brca2 and the RecQ helicase BLM (Bloom syndrome mutated) are tumor suppressors that maintain genome integrity, at least in part, through HR.

Genes:
* COCSADRAFT_162961: hypothetical protein [K10865]
* COCSADRAFT_116176: hypothetical protein [K04728; EC 2.7.11.1]
* COCSADRAFT_96666: hypothetical protein [K10881]
* COCSADRAFT_138126: hypothetical protein [K07466]
* COCSADRAFT_233570: hypothetical protein [K10739]
* COCSADRAFT_31003: hypothetical protein [K10740]
* COCSADRAFT_33324: hypothetical protein [K10873]
* COCSADRAFT_298475: hypothetical protein [K10875; EC 5.6.2.-]
* COCSADRAFT_264941: hypothetical protein [K10877; EC 5.6.2.-]
* COCSADRAFT_153806: hypothetical protein [K02327; EC 2.7.7.7]
* COCSADRAFT_147056: hypothetical protein [K02328]
* COCSADRAFT_107166: hypothetical protein [K03504]
* COCSADRAFT_77255: hypothetical protein [K03505]
* COCSADRAFT_178603: hypothetical protein [K10901; EC 5.6.2.4]
* COCSADRAFT_163916: hypothetical protein [K03165; EC 5.6.2.1]
